L-rhamnose degradation in Sunxiuqinia elliptica

Class: Carbohydrate degradation. Proteins placed by automatic annotation (unreviewed entries).

Sub-pathway: glycerone phosphate from L-rhamnose
Step 1 of 3: L-rhamnose isomerase (EC 5.3.1.14). Genes: rhaA (SAMN05216283_11372, A0A1I2KV59)
  L-rhamnopyranose = L-rhamnulose [RHEA:23160]
